Clusters of the STRING functional association network
Organism: Monodelphis domestica

Mixed, incl. Nanos/Xcat2, and DAZ domain: DMRT1, NANOS1, LOC103093639, STRA8, ZBTB16, PUM1, NANOS3, TNP1, SOHLH1, BOLL, PUM2, DAZL, NANOS2, DND1
Pumilio, RNA binding domain, and Nanos/Xcat2: NANOS1, PUM1, NANOS3, PUM2, DAZL, DND1
Mixed, incl. Negative regulation of meiotic nuclear division, and Germ-line stem cell division: DMRT1, STRA8, ZBTB16, TNP1, SOHLH1, NANOS2
Mixed, incl. Acrosin binding, and Type I activin receptor binding: ZP2, BMP15, FIGLA, LOC100022501, NOBOX, GDF9
7SK snRNA binding, and Magnesium transporter NIPA: LARP7, PPM1G, HEXIM2, HEXIM1, MEPCE, NIPAL1
Mixed, incl. SMN complex, and Protein arginine N-methyltransferase: DDX20, CLNS1A, PRMT5, PDCD2, NTMT1, GEMIN5, GEMIN6, SLAMF8, PRMT1, SH2D1A, ZNF277, F7F1B2_MONDO, STRAP, GEMIN4, PRMT6, F7BY57_MONDO, IQCN, CD244, K7E5A3_MONDO, LOC100619394, PRMT8, GEMIN2, POLR1D-2, WDR77, GEMIN7, FAM120B, PRMT7, LOC103101312, BTG2, PRMT3, ENSMODP00000053081, ENSMODP00000054929, LOC103101495, SH2D1B, PDCD2L, SLAMF9, LOC100011364, GEMIN8
Mixed, incl. SMN complex, and Natural killer cell receptor 2B4, immunoglobulin domain: DDX20, GEMIN5, GEMIN6, SLAMF8, SH2D1A, STRAP, GEMIN4, IQCN, CD244, K7E5A3_MONDO, LOC100619394, GEMIN2, POLR1D-2, GEMIN7, LOC103101312, ENSMODP00000053081, LOC103101495, SH2D1B, LOC100011364, GEMIN8
SMN complex: DDX20, GEMIN5, GEMIN6, STRAP, GEMIN4, GEMIN2, POLR1D-2, GEMIN7, LOC100011364, GEMIN8
SMN complex: DDX20, GEMIN5, GEMIN4, GEMIN2, LOC100011364
ATP-dependent DNA/DNA annealing activity, and DNA primase activity: PRIMPOL, HMCES, SMARCAL1, FA2H, ZRANB3
Natural killer cell receptor 2B4, immunoglobulin domain, and Adaptive immunity: SLAMF8, SH2D1A, CD244, ENSMODP00000053081, SH2D1B
Mixed, incl. Protein arginine N-methyltransferase, and ICln: CLNS1A, PRMT5, PDCD2, NTMT1, PRMT1, ZNF277, PRMT6, F7BY57_MONDO, PRMT8, WDR77, FAM120B, PRMT7, BTG2, PRMT3, PDCD2L
Histone methyltransferase activity (H4-R3 specific), and ICln: CLNS1A, PRMT5, NTMT1, PRMT1, PRMT6, F7BY57_MONDO, PRMT8, WDR77, PRMT7, BTG2
ICln, and Histone methyltransferase activity (H4-R3 specific): CLNS1A, PRMT5, F7BY57_MONDO, WDR77, PRMT7
Programmed cell death protein 2, C-terminal, and ZN622/Rei1/Reh1, zinc finger C2H2-type: PDCD2, ZNF277, FAM120B, PRMT3, PDCD2L
Mixed, incl. tRNA-splicing ligase complex, and N-(long-chain-acyl)ethanolamine deacylase activity: FAM98B, RTCB, C7H2orf49, GFOD2, F6QAS0_MONDO, DDX1, SLC2A6, F6XRN3_MONDO, SLC2A10, PCMTD2, ZBTB8OS, C1orf94, NAAA, F6UIF8_MONDO, LOC100024418, ENSMODP00000046671, ENSMODP00000050087, RTRAF, ENSMODP00000052592, C6H9orf24, SLC22A8, FAM98A
tRNA-splicing ligase complex: FAM98B, RTCB, C7H2orf49, F6QAS0_MONDO, DDX1, ZBTB8OS, F6UIF8_MONDO, ENSMODP00000046671, RTRAF, FAM98A
tRNA-splicing ligase complex: FAM98B, RTCB, C7H2orf49, DDX1, RTRAF
Mixed, incl. N-(long-chain-acyl)ethanolamine deacylase activity, and Gfo/Idh/MocA-like oxidoreductase, C-terminal: GFOD2, SLC2A6, F6XRN3_MONDO, SLC2A10, PCMTD2, NAAA, LOC100024418, ENSMODP00000050087, C6H9orf24, SLC22A8
Mixed, incl. Gfo/Idh/MocA-like oxidoreductase, C-terminal, and N-(long-chain-acyl)ethanolamine deacylase activity: GFOD2, F6XRN3_MONDO, SLC2A10, NAAA, SLC22A8
Mixed, incl. tRNA wobble uridine modification, and tRNA threonylcarbamoyladenosine metabolic process: ELP2, DPH6, DPH2, DPH5, SERGEF, OSGEP, ELP3, TRMT5, DPH1, F7CBL9_MONDO, ELP1, FMC1, DPH7, TMEM203, YRDC, GTF3C6, F7FNN5_MONDO, TYW3, CTU1, TRMT12, CTU2, MOCS3, F7GLB6_MONDO, ELP5, DPH3, TYW1, TP53RK, TYW5, URM1, LCMT2, ENSMODP00000050722, ELP6, TPRKB, ENSMODP00000054671, OSGEPL1, TMEM187, ELP4
Fanconi Anemia Pathway, and DNA polymerase theta-like, helix-turn-helix domain: UBE2T, USP1, FANCL, FAAP100, F7DCC2_MONDO, USP35, FANCD2, NUTF2, FANCG, USP12, DCLRE1A, FAN1, FAAP24, FANCB, RAD51AP1, F6Q9D2_MONDO, HES4, FANCI, F7D4A7_MONDO, F7C199_MONDO, EML2, FANCF, POLN, FANCC, BRWD3, FAAP20, ENSMODP00000043182, USP46, LOC100023754, HELQ, WDR20, USP38, HES1, WDR48, POLQ, FANCE
tRNA wobble uridine modification, and Peptidyl-diphthamide metabolic process: ELP2, DPH6, DPH2, DPH5, SERGEF, ELP3, DPH1, ELP1, DPH7, F7FNN5_MONDO, CTU1, CTU2, MOCS3, F7GLB6_MONDO, ELP5, DPH3, URM1, ENSMODP00000050722, ELP6, ELP4
Elongator holoenzyme complex, and Protein urmylation: ELP2, ELP3, ELP1, CTU1, CTU2, MOCS3, ELP5, URM1, ELP6, ELP4
Elongator holoenzyme complex: ELP2, ELP3, ELP1, ELP5, ELP4
Mixed, incl. Fanconi anaemia nuclear complex, and Protein localization to nuclear pore: UBE2T, FANCL, FAAP100, F7DCC2_MONDO, FANCD2, NUTF2, FANCG, DCLRE1A, FAN1, FAAP24, FANCB, HES4, FANCI, F7C199_MONDO, FANCF, FANCC, FAAP20, ENSMODP00000043182, LOC100023754, HES1, POLQ, FANCE
Peptidyl-diphthamide metabolic process: DPH6, DPH2, DPH5, DPH1, DPH7, ENSMODP00000050722
Mixed, incl. tRNA threonylcarbamoyladenosine metabolic process, and Wybutosine metabolic process: OSGEP, TRMT5, F7CBL9_MONDO, FMC1, TMEM203, YRDC, GTF3C6, TYW3, TRMT12, TYW1, TP53RK, TYW5, LCMT2, TPRKB, ENSMODP00000054671, OSGEPL1, TMEM187
Wybutosine metabolic process, and SAM-dependent methyltransferase TRM5/TYW2-type: TRMT5, F7CBL9_MONDO, FMC1, TMEM203, GTF3C6, TYW3, TRMT12, TYW1, TYW5, LCMT2
Wybutosine metabolic process, and tRNA N1-guanine methylation: TRMT5, TYW3, TYW1, TYW5, LCMT2
tRNA threonylcarbamoyladenosine modification: OSGEP, YRDC, TP53RK, TPRKB, ENSMODP00000054671, OSGEPL1
Fanconi anaemia nuclear complex, and Signaling by NOTCH2: UBE2T, FANCL, FAAP100, F7DCC2_MONDO, FANCD2, FANCG, FAAP24, FANCB, HES4, FANCI, FANCF, FANCC, FAAP20, HES1, FANCE
Mixed, incl. Formation of Senescence-Associated Heterochromatin Foci (SAHF), and FAM75 family: FREM3, SLAIN1, TNIP2, SLC39A3, UBN1, TLK1, TLK2, CCDC80, KBTBD4, LOC103096099, SPATA1, PANX3, HIRA, ASF1A, C1QTNF3
Mixed, incl. Formation of Senescence-Associated Heterochromatin Foci (SAHF), and FAM75 family: FREM3, SLAIN1, SLC39A3, UBN1, TLK1, TLK2, LOC103096099, SPATA1, HIRA, ASF1A
Formation of Senescence-Associated Heterochromatin Foci (SAHF), and Cellular response to gamma radiation: UBN1, TLK1, TLK2, HIRA, ASF1A
Mixed, incl. TSG101 and ALIX binding domain of CEP55, and Innexin: TNIP2, CCDC80, KBTBD4, PANX3, C1QTNF3
Mixed, incl. Box C/D snoRNP assembly, and RPAP3/R2TP/prefoldin-like complex: RPAP1, AAR2, ZNHIT3, WDR92, SLC7A6OS, POLR2M, H9H6B7_MONDO, TTI2, GPN3, URI1, PIH1D1, GRASP, PIH1D2, EAPP, NUFIP1, GPN1, TELO2, NCDN, PDRG1, ZNHIT2, ZNHIT6, TANGO6, GPN2, TTI1, ECD, ENSMODP00000056496
Mixed, incl. Box C/D snoRNP assembly, and RPAP3/R2TP/prefoldin-like complex: AAR2, ZNHIT3, WDR92, H9H6B7_MONDO, TTI2, URI1, PIH1D1, GRASP, PIH1D2, EAPP, NUFIP1, TELO2, NCDN, PDRG1, ZNHIT2, ZNHIT6, TTI1, ECD, ENSMODP00000056496
Box C/D snoRNP assembly, and TTT complex: ZNHIT3, WDR92, H9H6B7_MONDO, TTI2, URI1, PIH1D1, PIH1D2, NUFIP1, TELO2, PDRG1, ZNHIT6, TTI1
Fanconi anaemia nuclear complex: FANCL, FAAP100, F7DCC2_MONDO, FANCD2, FANCG, FAAP24, FANCB, FANCI, FANCF, FANCC
